Organism: Calamus simplicifolius
Source: MapMan bin assignment (PLAZA 5.0)

Genes assigned to this bin (9):
CALSI_Maker00004455, CALSI_Maker00041585, CALSI_Maker00012303, CALSI_Maker00048938, CALSI_Maker00018764, CALSI_Maker00026533, CALSI_Maker00018792, CALSI_Maker00022549, CALSI_Maker00004472

MapMan bin: RNA processing > organelle machinery > RNA modification > C-to-U RNA editing > RNA editing factor (ORRM)
Identifier: 16.11.3.3.2
Parent bin: RNA processing > organelle machinery > RNA modification > C-to-U RNA editing
